Organism: Rossellomorea aquimaris. Proteins placed by automatic annotation (unreviewed entries).

Member: molybdopterin molybdotransferase (EC 2.10.1.1). Genes: BHE18_17570 (A0A1J6VWJ9)
  adenylyl-molybdopterin + molybdate = Mo-molybdopterin + AMP + H(+) [RHEA:35047]
Member: GTP 3',8-cyclase (EC 4.1.99.22). Genes: moaA (BHE18_17635, A0A1J6WSC6)
  GTP + AH2 + S-adenosyl-L-methionine = (8S)-3',8-cyclo-7,8-dihydroguanosine 5'-triphosphate + 5'-deoxyadenosine + L-methionine + A + H(+) [RHEA:49576]
Member: cyclic pyranopterin monophosphate synthase (EC 4.6.1.17). Genes: moaC (BHE18_17605, A0A1J6WKG3)
  (8S)-3',8-cyclo-7,8-dihydroguanosine 5'-triphosphate = cyclic pyranopterin phosphate + diphosphate [RHEA:49580]
Other members. Genes: BHE18_17580 (A0A1J6VSJ2), BHE18_17590 (A0A1J6WA24)

Pathway: molybdopterin biosynthesis (cofactor biosynthesis) in Rossellomorea aquimaris.
